Exchange and demand reactions in Archaeoglobus veneficus SNP6
Subsystem of KBase model GCF_000194625.1, a genome-scale metabolic model of Archaeoglobus veneficus SNP6. It holds 52 reactions.

Boundary reactions, cytosol, enters the system: RNA transcription.
Boundary reactions, extracellular space, leaves the system: CO2; Gly-Gln; Vitamin B12r; Gly-Tyr; Gly-Phe; ala-L-asp-L; Gly-Leu; Gly-Cys; ala-L-glu-L; L-Isoleucine; Hg2+; gly-glu-L; met-L-ala-L; Ala-His; Gly-Met; L-Leucine; Cys-Gly; ala-L-Thr-L; L-Glutamine; Ala-Gln; L-Valine; Cd2+; Cbl; L-alanylglycine; Ala-Leu; gly-pro-L; BIOT; gly-asn-L; gly-asp-L; PPi; Vitamin B12; Pb.
Boundary reactions, extracellular space, both ways: Fe2+; Co2+; Mg; Cl-; Mn2+; Zn2+; fe3; D-Glucose; NH3; Na+; Phosphate; Ca2+; K+; O2; H+; H2O; Cu2+; Sulfate.
Boundary reactions, cytosol, leaves the system: Biomass.